Organism: Secale cereale
Source: MapMan bin assignment (PLAZA 5.0)

Genes assigned to this bin (1):
- GWHGASIY027559

MapMan bin: Chromatin organisation > nucleosome remodeling > ISWI chromatin remodeling complexes > ISWI-CDM complex > component MSI3
Identifier: 12.4.2.2.2
Parent bin: Chromatin organisation > nucleosome remodeling > ISWI chromatin remodeling complexes > ISWI-CDM complex
